PGSC0003DMG400004062 targets (part 1 of 2)
Solanum tuberosum, PlantRegMap

Method: promoter scan with the factor's binding motif, no further support

Genes with the motif in their promoter (1549):
35G, EFTS, F3H, FLS, PFK, PGSC0003DMG400000013, PGSC0003DMG400000015, PGSC0003DMG400000038, PGSC0003DMG400000040, PGSC0003DMG400000045, PGSC0003DMG400000140, PGSC0003DMG400000150, PGSC0003DMG400000184, PGSC0003DMG400000194, PGSC0003DMG400000199, PGSC0003DMG400000207, PGSC0003DMG400000226, PGSC0003DMG400000229, PGSC0003DMG400000231, PGSC0003DMG400000239, PGSC0003DMG400000295, PGSC0003DMG400000296, PGSC0003DMG400000305, PGSC0003DMG400000307, PGSC0003DMG400000328,
PGSC0003DMG400000399, PGSC0003DMG400000443, PGSC0003DMG400000456, PGSC0003DMG400000465, PGSC0003DMG400000488, PGSC0003DMG400000492, PGSC0003DMG400000537, PGSC0003DMG400000551, PGSC0003DMG400000553, PGSC0003DMG400000642, PGSC0003DMG400000661, PGSC0003DMG400000694, PGSC0003DMG400000704, PGSC0003DMG400000707, PGSC0003DMG400000715, PGSC0003DMG400000738, PGSC0003DMG400000743, PGSC0003DMG400000774, PGSC0003DMG400000776, PGSC0003DMG400000821, PGSC0003DMG400000832, PGSC0003DMG400000874, PGSC0003DMG400000886, PGSC0003DMG400000902, PGSC0003DMG400000978,
PGSC0003DMG400000999, PGSC0003DMG400001063, PGSC0003DMG400001067, PGSC0003DMG400001069, PGSC0003DMG400001077, PGSC0003DMG400001084, PGSC0003DMG400001121, PGSC0003DMG400001165, PGSC0003DMG400001172, PGSC0003DMG400001352, PGSC0003DMG400001361, PGSC0003DMG400001463, PGSC0003DMG400001479, PGSC0003DMG400001506, PGSC0003DMG400001615, PGSC0003DMG400001621, PGSC0003DMG400001647, PGSC0003DMG400001652, PGSC0003DMG400001683, PGSC0003DMG400001688, PGSC0003DMG400001697, PGSC0003DMG400001709, PGSC0003DMG400001725, PGSC0003DMG400001749, PGSC0003DMG400001760,
PGSC0003DMG400001791, PGSC0003DMG400001819, PGSC0003DMG400001832, PGSC0003DMG400001846, PGSC0003DMG400001948, PGSC0003DMG400001983, PGSC0003DMG400001996, PGSC0003DMG400002076, PGSC0003DMG400002096, PGSC0003DMG400002101, PGSC0003DMG400002161, PGSC0003DMG400002189, PGSC0003DMG400002199, PGSC0003DMG400002204, PGSC0003DMG400002233, PGSC0003DMG400002236, PGSC0003DMG400002239, PGSC0003DMG400002241, PGSC0003DMG400002261, PGSC0003DMG400002359, PGSC0003DMG400002396, PGSC0003DMG400002462, PGSC0003DMG400002493, PGSC0003DMG400002502, PGSC0003DMG400002526,
PGSC0003DMG400002527, PGSC0003DMG400002531, PGSC0003DMG400002575, PGSC0003DMG400002620, PGSC0003DMG400002622, PGSC0003DMG400002756, PGSC0003DMG400002768, PGSC0003DMG400002784, PGSC0003DMG400002821, PGSC0003DMG400002830, PGSC0003DMG400002864, PGSC0003DMG400002870, PGSC0003DMG400002896, PGSC0003DMG400002912, PGSC0003DMG400002951, PGSC0003DMG400002958, PGSC0003DMG400003001, PGSC0003DMG400003003, PGSC0003DMG400003045, PGSC0003DMG400003064, PGSC0003DMG400003123, PGSC0003DMG400003124, PGSC0003DMG400003159, PGSC0003DMG400003187, PGSC0003DMG400003194,
PGSC0003DMG400003202, PGSC0003DMG400003233, PGSC0003DMG400003248, PGSC0003DMG400003305, PGSC0003DMG400003312, PGSC0003DMG400003321, PGSC0003DMG400003329, PGSC0003DMG400003384, PGSC0003DMG400003462, PGSC0003DMG400003513, PGSC0003DMG400003525, PGSC0003DMG400003564, PGSC0003DMG400003610, PGSC0003DMG400003623, PGSC0003DMG400003662, PGSC0003DMG400003726, PGSC0003DMG400003729, PGSC0003DMG400003747, PGSC0003DMG400003764, PGSC0003DMG400003781, PGSC0003DMG400003850, PGSC0003DMG400003891, PGSC0003DMG400003926, PGSC0003DMG400003953, PGSC0003DMG400003984,
PGSC0003DMG400004012, PGSC0003DMG400004028, PGSC0003DMG400004041, PGSC0003DMG400004063, PGSC0003DMG400004081, PGSC0003DMG400004110, PGSC0003DMG400004119, PGSC0003DMG400004133, PGSC0003DMG400004207, PGSC0003DMG400004237, PGSC0003DMG400004277, PGSC0003DMG400004328, PGSC0003DMG400004467, PGSC0003DMG400004526, PGSC0003DMG400004616, PGSC0003DMG400004624, PGSC0003DMG400004658, PGSC0003DMG400004705, PGSC0003DMG400004730, PGSC0003DMG400004762, PGSC0003DMG400004781, PGSC0003DMG400004828, PGSC0003DMG400004841, PGSC0003DMG400004868, PGSC0003DMG400004899,
PGSC0003DMG400004968, PGSC0003DMG400004969, PGSC0003DMG400004976, PGSC0003DMG400004984, PGSC0003DMG400004995, PGSC0003DMG400005011, PGSC0003DMG400005017, PGSC0003DMG400005026, PGSC0003DMG400005052, PGSC0003DMG400005083, PGSC0003DMG400005117, PGSC0003DMG400005121, PGSC0003DMG400005140, PGSC0003DMG400005145, PGSC0003DMG400005179, PGSC0003DMG400005245, PGSC0003DMG400005247, PGSC0003DMG400005261, PGSC0003DMG400005305, PGSC0003DMG400005340, PGSC0003DMG400005354, PGSC0003DMG400005377, PGSC0003DMG400005386, PGSC0003DMG400005388, PGSC0003DMG400005410,
PGSC0003DMG400005427, PGSC0003DMG400005626, PGSC0003DMG400005644, PGSC0003DMG400005655, PGSC0003DMG400005670, PGSC0003DMG400005675, PGSC0003DMG400005747, PGSC0003DMG400005791, PGSC0003DMG400005828, PGSC0003DMG400005830, PGSC0003DMG400005836, PGSC0003DMG400005840, PGSC0003DMG400005853, PGSC0003DMG400005873, PGSC0003DMG400005893, PGSC0003DMG400005939, PGSC0003DMG400006000, PGSC0003DMG400006076, PGSC0003DMG400006100, PGSC0003DMG400006122, PGSC0003DMG400006125, PGSC0003DMG400006132, PGSC0003DMG400006152, PGSC0003DMG400006185, PGSC0003DMG400006202,
PGSC0003DMG400006207, PGSC0003DMG400006276, PGSC0003DMG400006277, PGSC0003DMG400006287, PGSC0003DMG400006298, PGSC0003DMG400006321, PGSC0003DMG400006322, PGSC0003DMG400006403, PGSC0003DMG400006410, PGSC0003DMG400006447, PGSC0003DMG400006482, PGSC0003DMG400006490, PGSC0003DMG400006506, PGSC0003DMG400006528, PGSC0003DMG400006535, PGSC0003DMG400006556, PGSC0003DMG400006573, PGSC0003DMG400006594, PGSC0003DMG400006642, PGSC0003DMG400006775, PGSC0003DMG400006784, PGSC0003DMG400006790, PGSC0003DMG400006801, PGSC0003DMG400006812, PGSC0003DMG400006816,
PGSC0003DMG400006854, PGSC0003DMG400006878, PGSC0003DMG400006903, PGSC0003DMG400006907, PGSC0003DMG400006924, PGSC0003DMG400006936, PGSC0003DMG400006967, PGSC0003DMG400006988, PGSC0003DMG400007010, PGSC0003DMG400007025, PGSC0003DMG400007095, PGSC0003DMG400007098, PGSC0003DMG400007129, PGSC0003DMG400007141, PGSC0003DMG400007163, PGSC0003DMG400007174, PGSC0003DMG400007185, PGSC0003DMG400007210, PGSC0003DMG400007215, PGSC0003DMG400007247, PGSC0003DMG400007249, PGSC0003DMG400007267, PGSC0003DMG400007271, PGSC0003DMG400007299, PGSC0003DMG400007305,
PGSC0003DMG400007350, PGSC0003DMG400007571, PGSC0003DMG400007631, PGSC0003DMG400007733, PGSC0003DMG400007738, PGSC0003DMG400007790, PGSC0003DMG400007791, PGSC0003DMG400007830, PGSC0003DMG400007849, PGSC0003DMG400007870, PGSC0003DMG400007872, PGSC0003DMG400007880, PGSC0003DMG400007889, PGSC0003DMG400007903, PGSC0003DMG400007917, PGSC0003DMG400007954, PGSC0003DMG400007967, PGSC0003DMG400007978, PGSC0003DMG400008014, PGSC0003DMG400008029, PGSC0003DMG400008093, PGSC0003DMG400008157, PGSC0003DMG400008202, PGSC0003DMG400008245, PGSC0003DMG400008248,
PGSC0003DMG400008255, PGSC0003DMG400008316, PGSC0003DMG400008317, PGSC0003DMG400008382, PGSC0003DMG400008396, PGSC0003DMG400008455, PGSC0003DMG400008462, PGSC0003DMG400008521, PGSC0003DMG400008536, PGSC0003DMG400008537, PGSC0003DMG400008562, PGSC0003DMG400008571, PGSC0003DMG400008611, PGSC0003DMG400008670, PGSC0003DMG400008737, PGSC0003DMG400008754, PGSC0003DMG400008818, PGSC0003DMG400008833, PGSC0003DMG400008868, PGSC0003DMG400008930, PGSC0003DMG400008954, PGSC0003DMG400009062, PGSC0003DMG400009071, PGSC0003DMG400009095, PGSC0003DMG400009098,
PGSC0003DMG400009128, PGSC0003DMG400009221, PGSC0003DMG400009225, PGSC0003DMG400009246, PGSC0003DMG400009257, PGSC0003DMG400009284, PGSC0003DMG400009303, PGSC0003DMG400009340, PGSC0003DMG400009355, PGSC0003DMG400009377, PGSC0003DMG400009417, PGSC0003DMG400009446, PGSC0003DMG400009452, PGSC0003DMG400009458, PGSC0003DMG400009573, PGSC0003DMG400009599, PGSC0003DMG400009611, PGSC0003DMG400009665, PGSC0003DMG400009672, PGSC0003DMG400009689, PGSC0003DMG400009699, PGSC0003DMG400009714, PGSC0003DMG400009737, PGSC0003DMG400009767, PGSC0003DMG400009772,
PGSC0003DMG400009784, PGSC0003DMG400009823, PGSC0003DMG400009890, PGSC0003DMG400009913, PGSC0003DMG400009914, PGSC0003DMG400009915, PGSC0003DMG400009949, PGSC0003DMG400009971, PGSC0003DMG400009973, PGSC0003DMG400010152, PGSC0003DMG400010156, PGSC0003DMG400010174, PGSC0003DMG400010183, PGSC0003DMG400010223, PGSC0003DMG400010236, PGSC0003DMG400010242, PGSC0003DMG400010251, PGSC0003DMG400010259, PGSC0003DMG400010261, PGSC0003DMG400010312, PGSC0003DMG400010320, PGSC0003DMG400010337, PGSC0003DMG400010389, PGSC0003DMG400010409, PGSC0003DMG400010417,
PGSC0003DMG400010419, PGSC0003DMG400010426, PGSC0003DMG400010429, PGSC0003DMG400010442, PGSC0003DMG400010443, PGSC0003DMG400010479, PGSC0003DMG400010499, PGSC0003DMG400010517, PGSC0003DMG400010548, PGSC0003DMG400010569, PGSC0003DMG400010575, PGSC0003DMG400010635, PGSC0003DMG400010653, PGSC0003DMG400010753, PGSC0003DMG400010763, PGSC0003DMG400010769, PGSC0003DMG400010770, PGSC0003DMG400010780, PGSC0003DMG400010855, PGSC0003DMG400010899, PGSC0003DMG400010952, PGSC0003DMG400011013, PGSC0003DMG400011022, PGSC0003DMG400011025, PGSC0003DMG400011029,
PGSC0003DMG400011051, PGSC0003DMG400011067, PGSC0003DMG400011101, PGSC0003DMG400011154, PGSC0003DMG400011194, PGSC0003DMG400011208, PGSC0003DMG400011242, PGSC0003DMG400011246, PGSC0003DMG400011262, PGSC0003DMG400011332, PGSC0003DMG400011341, PGSC0003DMG400011376, PGSC0003DMG400011393, PGSC0003DMG400011477, PGSC0003DMG400011545, PGSC0003DMG400011631, PGSC0003DMG400011633, PGSC0003DMG400011691, PGSC0003DMG400011706, PGSC0003DMG400011708, PGSC0003DMG400011729, PGSC0003DMG400011733, PGSC0003DMG400011747, PGSC0003DMG400011763, PGSC0003DMG400011810,
PGSC0003DMG400011814, PGSC0003DMG400011858, PGSC0003DMG400011957, PGSC0003DMG400011974, PGSC0003DMG400012008, PGSC0003DMG400012133, PGSC0003DMG400012155, PGSC0003DMG400012215, PGSC0003DMG400012242, PGSC0003DMG400012268, PGSC0003DMG400012272, PGSC0003DMG400012274, PGSC0003DMG400012285, PGSC0003DMG400012313, PGSC0003DMG400012395, PGSC0003DMG400012507, PGSC0003DMG400012585, PGSC0003DMG400012608, PGSC0003DMG400012630, PGSC0003DMG400012653, PGSC0003DMG400012655, PGSC0003DMG400012664, PGSC0003DMG400012689, PGSC0003DMG400012706, PGSC0003DMG400012711,
PGSC0003DMG400012816, PGSC0003DMG400012845, PGSC0003DMG400012850, PGSC0003DMG400012882, PGSC0003DMG400012899, PGSC0003DMG400013000, PGSC0003DMG400013036, PGSC0003DMG400013078, PGSC0003DMG400013081, PGSC0003DMG400013089, PGSC0003DMG400013232, PGSC0003DMG400013353, PGSC0003DMG400013378, PGSC0003DMG400013383, PGSC0003DMG400013392, PGSC0003DMG400013405, PGSC0003DMG400013449, PGSC0003DMG400013455, PGSC0003DMG400013475, PGSC0003DMG400013481, PGSC0003DMG400013571, PGSC0003DMG400013585, PGSC0003DMG400013629, PGSC0003DMG400013638, PGSC0003DMG400013653,
PGSC0003DMG400013695, PGSC0003DMG400013831, PGSC0003DMG400013880, PGSC0003DMG400013895, PGSC0003DMG400013908, PGSC0003DMG400013981, PGSC0003DMG400014028, PGSC0003DMG400014033, PGSC0003DMG400014042, PGSC0003DMG400014136, PGSC0003DMG400014202, PGSC0003DMG400014210, PGSC0003DMG400014261, PGSC0003DMG400014309, PGSC0003DMG400014352, PGSC0003DMG400014367, PGSC0003DMG400014405, PGSC0003DMG400014423, PGSC0003DMG400014430, PGSC0003DMG400014466, PGSC0003DMG400014499, PGSC0003DMG400014538, PGSC0003DMG400014600, PGSC0003DMG400014621, PGSC0003DMG400014641,
PGSC0003DMG400014685, PGSC0003DMG400014699, PGSC0003DMG400014701, PGSC0003DMG400014749, PGSC0003DMG400014786, PGSC0003DMG400014836, PGSC0003DMG400014849, PGSC0003DMG400014854, PGSC0003DMG400014875, PGSC0003DMG400014877, PGSC0003DMG400014905, PGSC0003DMG400014949, PGSC0003DMG400014950, PGSC0003DMG400014953, PGSC0003DMG400014975, PGSC0003DMG400015008, PGSC0003DMG400015021, PGSC0003DMG400015150, PGSC0003DMG400015151, PGSC0003DMG400015197, PGSC0003DMG400015241, PGSC0003DMG400015266, PGSC0003DMG400015330, PGSC0003DMG400015357, PGSC0003DMG400015384,
PGSC0003DMG400015411, PGSC0003DMG400015423, PGSC0003DMG400015440, PGSC0003DMG400015449, PGSC0003DMG400015498, PGSC0003DMG400015549, PGSC0003DMG400015558, PGSC0003DMG400015561, PGSC0003DMG400015573, PGSC0003DMG400015581, PGSC0003DMG400015589, PGSC0003DMG400015598, PGSC0003DMG400015670, PGSC0003DMG400015671, PGSC0003DMG400015672, PGSC0003DMG400015693, PGSC0003DMG400015702, PGSC0003DMG400015769, PGSC0003DMG400015830, PGSC0003DMG400015850, PGSC0003DMG400015884, PGSC0003DMG400015954, PGSC0003DMG400016114, PGSC0003DMG400016125, PGSC0003DMG400016135,
PGSC0003DMG400016197, PGSC0003DMG400016208, PGSC0003DMG400016240, PGSC0003DMG400016241, PGSC0003DMG400016281, PGSC0003DMG400016293, PGSC0003DMG400016324, PGSC0003DMG400016368, PGSC0003DMG400016376, PGSC0003DMG400016405, PGSC0003DMG400016430, PGSC0003DMG400016442, PGSC0003DMG400016452, PGSC0003DMG400016453, PGSC0003DMG400016488, PGSC0003DMG400016502, PGSC0003DMG400016508, PGSC0003DMG400016511, PGSC0003DMG400016521, PGSC0003DMG400016527, PGSC0003DMG400016603, PGSC0003DMG400016618, PGSC0003DMG400016736, PGSC0003DMG400016777, PGSC0003DMG400016812,
PGSC0003DMG400016825, PGSC0003DMG400016854, PGSC0003DMG400016861, PGSC0003DMG400016899, PGSC0003DMG400016964, PGSC0003DMG400017007, PGSC0003DMG400017149, PGSC0003DMG400017156, PGSC0003DMG400017161, PGSC0003DMG400017168, PGSC0003DMG400017228, PGSC0003DMG400017299, PGSC0003DMG400017300, PGSC0003DMG400017312, PGSC0003DMG400017327, PGSC0003DMG400017334, PGSC0003DMG400017344, PGSC0003DMG400017351, PGSC0003DMG400017374, PGSC0003DMG400017394, PGSC0003DMG400017401, PGSC0003DMG400017412, PGSC0003DMG400017459, PGSC0003DMG400017461, PGSC0003DMG400017465,
PGSC0003DMG400017493, PGSC0003DMG400017522, PGSC0003DMG400017527, PGSC0003DMG400017577, PGSC0003DMG400017594, PGSC0003DMG400017652, PGSC0003DMG400017661, PGSC0003DMG400017723, PGSC0003DMG400017755, PGSC0003DMG400017766, PGSC0003DMG400017808, PGSC0003DMG400017830, PGSC0003DMG400017833, PGSC0003DMG400017872, PGSC0003DMG400017886, PGSC0003DMG400017918, PGSC0003DMG400017975, PGSC0003DMG400017976, PGSC0003DMG400018054, PGSC0003DMG400018079, PGSC0003DMG400018091, PGSC0003DMG400018117, PGSC0003DMG400018163, PGSC0003DMG400018178, PGSC0003DMG400018286,
PGSC0003DMG400018324, PGSC0003DMG400018358, PGSC0003DMG400018370, PGSC0003DMG400018389, PGSC0003DMG400018392, PGSC0003DMG400018408, PGSC0003DMG400018451, PGSC0003DMG400018466, PGSC0003DMG400018521, PGSC0003DMG400018560, PGSC0003DMG400018589, PGSC0003DMG400018596, PGSC0003DMG400018637, PGSC0003DMG400018713, PGSC0003DMG400018735, PGSC0003DMG400018767, PGSC0003DMG400018800, PGSC0003DMG400018848, PGSC0003DMG400018861, PGSC0003DMG400018907, PGSC0003DMG400018947, PGSC0003DMG400018971, PGSC0003DMG400019006, PGSC0003DMG400019130, PGSC0003DMG400019132,
PGSC0003DMG400019143, PGSC0003DMG400019214, PGSC0003DMG400019234, PGSC0003DMG400019247, PGSC0003DMG400019258, PGSC0003DMG400019285, PGSC0003DMG400019290, PGSC0003DMG400019362, PGSC0003DMG400019394, PGSC0003DMG400019403, PGSC0003DMG400019410, PGSC0003DMG400019440, PGSC0003DMG400019464, PGSC0003DMG400019502, PGSC0003DMG400019506, PGSC0003DMG400019507, PGSC0003DMG400019536, PGSC0003DMG400019545, PGSC0003DMG400019573, PGSC0003DMG400019574, PGSC0003DMG400019578, PGSC0003DMG400019582, PGSC0003DMG400019617, PGSC0003DMG400019618, PGSC0003DMG400019625,
PGSC0003DMG400019633, PGSC0003DMG400019659, PGSC0003DMG400019678, PGSC0003DMG400019702, PGSC0003DMG400019706, PGSC0003DMG400019721, PGSC0003DMG400019737, PGSC0003DMG400019762, PGSC0003DMG400019782, PGSC0003DMG400019791, PGSC0003DMG400019816, PGSC0003DMG400019825, PGSC0003DMG400019858, PGSC0003DMG400019889, PGSC0003DMG400019912, PGSC0003DMG400019973, PGSC0003DMG400019991, PGSC0003DMG400020027, PGSC0003DMG400020046, PGSC0003DMG400020080, PGSC0003DMG400020129, PGSC0003DMG400020164, PGSC0003DMG400020203, PGSC0003DMG400020244, PGSC0003DMG400020251,
PGSC0003DMG400020259, PGSC0003DMG400020319, PGSC0003DMG400020365, PGSC0003DMG400020425, PGSC0003DMG400020440, PGSC0003DMG400020470, PGSC0003DMG400020500, PGSC0003DMG400020546, PGSC0003DMG400020591, PGSC0003DMG400020623, PGSC0003DMG400020624, PGSC0003DMG400020706, PGSC0003DMG400020740, PGSC0003DMG400020762, PGSC0003DMG400020827, PGSC0003DMG400020850, PGSC0003DMG400021099, PGSC0003DMG400021100, PGSC0003DMG400021140, PGSC0003DMG400021178, PGSC0003DMG400021284, PGSC0003DMG400021319, PGSC0003DMG400021336, PGSC0003DMG400021342, PGSC0003DMG400021377,
PGSC0003DMG400021382, PGSC0003DMG400021390, PGSC0003DMG400021394, PGSC0003DMG400021396, PGSC0003DMG400021414, PGSC0003DMG400021428, PGSC0003DMG400021436, PGSC0003DMG400021445, PGSC0003DMG400021531, PGSC0003DMG400021560, PGSC0003DMG400021580, PGSC0003DMG400021624, PGSC0003DMG400021650, PGSC0003DMG400021684, PGSC0003DMG400021720, PGSC0003DMG400021726, PGSC0003DMG400021740, PGSC0003DMG400021783, PGSC0003DMG400021815, PGSC0003DMG400021840, PGSC0003DMG400021843, PGSC0003DMG400021846, PGSC0003DMG400021861, PGSC0003DMG400021868, PGSC0003DMG400021905,
PGSC0003DMG400021909, PGSC0003DMG400021997, PGSC0003DMG400022021, PGSC0003DMG400022037, PGSC0003DMG400022166, PGSC0003DMG400022234, PGSC0003DMG400022265, PGSC0003DMG400022276, PGSC0003DMG400022345, PGSC0003DMG400022413, PGSC0003DMG400022450, PGSC0003DMG400022457, PGSC0003DMG400022473, PGSC0003DMG400022484, PGSC0003DMG400022485, PGSC0003DMG400022504, PGSC0003DMG400022508, PGSC0003DMG400022588, PGSC0003DMG400022658, PGSC0003DMG400022711, PGSC0003DMG400022753, PGSC0003DMG400022756, PGSC0003DMG400022817, PGSC0003DMG400022828, PGSC0003DMG400022838
